Organism: Pedobacter duraquae. Proteins placed by automatic annotation (unreviewed entries).

Member: beta-ketoacyl-[acyl-carrier-protein] synthase III (EC 2.3.1.180). Genes: fabH (CLV32_4106, A0A4R6IBB6), fabH (CLV32_3635, A0A4R6IGU9), fabH (CLV32_2611, A0A4R6IHH4)
  malonyl-[ACP] + acetyl-CoA + H(+) = 3-oxobutanoyl-[ACP] + CO2 + CoA [RHEA:12080]
Member: 3-oxoacyl-[acyl-carrier-protein] reductase (EC 1.1.1.100). Genes: CLV32_2938 (A0A4R6IIN3)
  a (3R)-hydroxyacyl-[ACP] + NADP(+) = a 3-oxoacyl-[ACP] + NADPH + H(+) [RHEA:17397]
Member: beta-ketoacyl-[acyl-carrier-protein] synthase I (EC 2.3.1.41); beta-ketoacyl-[acyl-carrier-protein] synthase II (EC 2.3.1.179). Genes: CLV32_3718 (A0A4R6ICI2), CLV32_1013 (A0A4R6IQS2)
  a fatty acyl-[ACP] + malonyl-[ACP] + H(+) = a 3-oxoacyl-[ACP] + holo-[ACP] + CO2 [RHEA:22836]
  (9Z)-hexadecenoyl-[ACP] + malonyl-[ACP] + H(+) = 3-oxo-(11Z)-octadecenoyl-[ACP] + holo-[ACP] + CO2 [RHEA:55040]
Other members. Genes: acpP (CLV32_3719, A0A4R6IDF7), CLV32_4105 (A0A4V3C2S3)

Pathway: fatty acid biosynthesis (lipid metabolism) in Pedobacter duraquae.
